A KEGG organism pathway
Organism: Rhipicephalus microplus (southern cattle tick) (Eukaryotes > Animals > other Arthropods > Chelicerates)
Projected from a reference pathway through KEGG orthologs, so not all of it need apply to this organism.

Interactions and regulation (reference wiring, genes placed by orthology):
* 119181471 [BMP2]/119160925 [BMP2]/119166933 [BMP2] activates 119161301 [BMPR1B].
* 119161301 [BMPR1B] activates Mad by phosphorylation.
* 119161301 [BMPR1B] binds wit and fra.
* Actbeta activates 119161301 [BMPR1B].
* 119159423 [RGMB] binds 119161301 [BMPR1B].
* Mad activates Med.
* sog/119162227 [CHRD] inhibits 119181471 [BMP2] group (119181471 [BMP2], 119160925 [BMP2], 119166933 [BMP2], 119170296 [BMP7]).
* 119181471 [BMP2] group activates wit.
* 119179379 [NOG] inhibits 119181471 [BMP2] group.
* 119188220 [BAMBI]/119166365 [BAMBI] inhibits 119161301 [BMPR1B].
* The complex of Med + Mad induces expression of 119163283 [EMC].
* rl inhibits Mad.
* 119188220 [BAMBI]/119166365 [BAMBI] inhibits babo.
* 119171993 [SMAD6] inhibits Mad.
* 119171993 [SMAD6] binds Smurf.
* Smurf inhibits babo.
* Med activates the complex of Dp + 119176271 [E2F4_5] + 119176189 [RBL1].
* 119161609 [SKI]/119161604 [SKI] binds the complex of 119173636 [NCOR1] + 119163643 [HDAC1_2] + Sin3A.
* The complex of 119161609 [SKI]/119161604 [SKI] + 119173636 [NCOR1] + 119163643 [HDAC1_2] + Sin3A inhibits Med.
* Actbeta activates put.
* 119182187 [RHOA] group (119182187 [RHOA], 119186789 [RHOA], 119162159 [RHOA], 119163602 [RHOA], 119163603 [RHOA], 119163604 [RHOA], 119176585 [RHOA], 119176753 [RHOA], 119178445 [RHOA]) activates Rok.
* mts/Pp2A-29B activates 119169107 [RPS6KB] by dephosphorylation.

Genes:
* 119162227: LOW QUALITY PROTEIN: dorsal-ventral patterning protein Sog-like [K04657]
* sog (119187957): dorsal-ventral patterning protein Sog-like [K04657]
* 119179379: noggin-2-like [K04658]
* 119172059: toll-like receptor 3 [K04660]
* 119181471: bone morphogenetic protein 2-like [K21283]
* 119160925: bone morphogenetic protein 4-like [K21283]
* 119166933: bone morphogenetic protein 2-like [K21283]
* Actbeta (119178229): inhibin beta chain-like [K22687]
* 119170296: bone morphogenetic protein 7-like [K16621]
* 119161301: bone morphogenetic protein receptor type-1B-like [K13578; EC 2.7.11.30]
* wit (119171735): LOW QUALITY PROTEIN: bone morphogenetic protein receptor type-2-like [K04671; EC 2.7.11.30]
* fra (119172242): LOW QUALITY PROTEIN: neogenin-like [K06766]
* 119159423: RGM domain family member B-like isoform X1 [K06847]
* babo (119175648): TGF-beta receptor type-1-like isoform X1 [K04674; EC 2.7.11.30]
* put (119172399): activin receptor type-2B-like isoform X1 [K13596; EC 2.7.11.30]
* 119188220: uncharacterized protein LOC119188220 [K10162]
* 119166365: BMP and activin membrane-bound inhibitor homolog [K10162]
* Mad (119170209): protein mothers against dpp-like [K04676]
* Med (119172204): mothers against decapentaplegic homolog 4-like isoform X1 [K04501]
* 119171993: mothers against decapentaplegic homolog 6-like [K04677]
* Smurf (119179916): E3 ubiquitin-protein ligase SMURF2-like [K04678; EC 2.3.2.26]
* Sara (119181165): LOW QUALITY PROTEIN: zinc finger FYVE domain-containing protein 9-like [K04679]
* Roc1a (119178187): RING-box protein 1A isoform X1 [K03868; EC 2.3.2.32]
* Cul1 (119172077): cullin-1-like [K03347]
* 119170653: S-phase kinase-associated protein 1 [K03094]
* 119165316: S-phase kinase-associated protein 1-like [K03094]
* rl (119173672): mitogen-activated protein kinase 1-like [K04371; EC 2.7.11.24]
* 119182187: ras-like GTP-binding protein Rho1 [K04513]
* 119186789: ras-like GTP-binding protein rhoA [K04513]
* 119162159: rho-related GTP-binding protein RhoB-like [K04513]
* 119163602: ras-like GTP-binding protein rhoA [K04513]
* 119163603: ras-like GTP-binding protein rhoA isoform X1 [K04513]
* 119163604: ras-like GTP-binding protein Rho1 isoform X1 [K04513]
* 119176585: ras-like GTP-binding protein RHO [K04513]
* 119176753: uncharacterized protein LOC119176753 [K04513]
* 119178445: ras-like GTP-binding protein Rho1 [K04513]
* Rok (119163210): LOW QUALITY PROTEIN: rho-associated protein kinase 1-like [K04514; EC 2.7.11.39]
* Pp2A-29B (119171916): serine/threonine-protein phosphatase 2A 65 kDa regulatory subunit A alpha isoform-like isoform X1 [K03456]
* mts (119161115): serine/threonine-protein phosphatase 2A catalytic subunit beta isoform [K04382; EC 3.1.3.16]
* 119169107: ribosomal protein S6 kinase beta-2-like isoform X1 [K04688; EC 2.7.11.1]
* 119163283: DNA-binding protein inhibitor ID-2-like [K17696]
* 119176189: retinoblastoma-like protein 1 isoform X1 [K04681]
* 119176271: transcription factor E2F4-like isoform X1 [K04682]
* Dp (119185025): LOW QUALITY PROTEIN: transcription factor Dp-1-like [K04683]
* nej (119179617): CREB-binding protein-like [K04498; EC 2.3.1.48]
* 119161609: ski oncogene-like [K26503]
* 119161604: uncharacterized protein LOC119161604 [K26503]
* Sin3A (119172091): paired amphipathic helix protein Sin3a-like [K11644]
* 119163643: histone deacetylase 1-like [K06067; EC 3.5.1.98]
* 119173636: LOW QUALITY PROTEIN: uncharacterized protein LOC119173636 [K04650]
* 119163529: homeobox protein BEL1 homolog [K19553]

Name of this pathway: TGF-beta signaling pathway - Rhipicephalus microplus (southern cattle tick)
KEGG pathway rmp04350
Class: Environmental Information Processing > Signal transduction
